A KEGG organism pathway
Organism: Salicibibacter cibarius (Prokaryotes > Bacteria > Bacilli > Salicibibacter)
The steps and any description are KEGG's general ones. This genome's genes are matched to them by orthology.

Reaction sequence 1
1. GTP => Formamidopyrimidine nucleoside triphosphate. GTP + H2O <=> Formamidopyrimidine nucleoside triphosphate (R00428, EC 3.5.4.16). Catalysed by GTP cyclohydrolase IA: folE (HUG15_10870).
2. Formamidopyrimidine nucleoside triphosphate => 2,5-Diaminopyrimidine nucleoside triphosphate. Formamidopyrimidine nucleoside triphosphate + H2O <=> 2,5-Diaminopyrimidine nucleoside triphosphate + Formate (R05046, EC 3.5.4.16). Catalysed by GTP cyclohydrolase IA: folE.
3. 2,5-Diaminopyrimidine nucleoside triphosphate <=> 2,5-Diamino-6-(5'-triphosphoryl-3',4'-trihydroxy-2'-oxopentyl)-amino-4-oxopyrimidine (R05048, EC 3.5.4.16). Catalysed by GTP cyclohydrolase IA: folE.
4. 2,5-Diamino-6-(5'-triphosphoryl-3',4'-trihydroxy-2'-oxopentyl)-amino-4-oxopyrimidine => 7,8-Dihydroneopterin 3'-triphosphate. 7,8-Dihydroneopterin 3'-triphosphate + H2O <=> 2,5-Diamino-6-(5'-triphosphoryl-3',4'-trihydroxy-2'-oxopentyl)-amino-4-oxopyrimidine (R04639, EC 3.5.4.16). Catalysed by GTP cyclohydrolase IA: folE.
5. 7,8-Dihydroneopterin 3'-triphosphate => 6-Carboxy-5,6,7,8-tetrahydropterin. 7,8-Dihydroneopterin 3'-triphosphate + H2O <=> 6-Carboxy-5,6,7,8-tetrahydropterin + Acetaldehyde + Triphosphate (R09959, EC 4.1.2.50). Catalysed by 6-pyruvoyltetrahydropterin/6-carboxytetrahydropterin synthase: HUG15_06680.
6. 6-Carboxy-5,6,7,8-tetrahydropterin => 7-Carboxy-7-carbaguanine. 6-Carboxy-5,6,7,8-tetrahydropterin <=> 7-Carboxy-7-carbaguanine + Ammonia (R10002, EC 4.3.99.3). Catalysed by 7-carboxy-7-deazaguanine synthase: queE (HUG15_06685).
7. 7-Carboxy-7-carbaguanine => 7-Cyano-7-carbaguanine. 2 ATP + Ammonia + 7-Carboxy-7-carbaguanine <=> 2 AMP + 2 Diphosphate + 7-Cyano-7-carbaguanine (R09978, EC 6.3.4.20). Catalysed by 7-cyano-7-deazaguanine synthase: queC (HUG15_06675).
8. 7-Cyano-7-carbaguanine => 7-Aminomethyl-7-carbaguanine. 7-Aminomethyl-7-carbaguanine + 2 NADP+ <=> 7-Cyano-7-carbaguanine + 2 NADPH + 2 H+ (R07605, EC 1.7.1.13). Catalysed by 7-cyano-7-deazaguanine reductase: queF (HUG15_06690).

Reaction sequence 2
1. GTP => (8S)-3',8-Cyclo-7,8-dihydroguanosine 5'-triphosphate. GTP + S-Adenosyl-L-methionine + Reduced acceptor <=> (8S)-3',8-Cyclo-7,8-dihydroguanosine 5'-triphosphate + 5'-Deoxyadenosine + L-Methionine + Acceptor (R09394, EC 4.1.99.22). Catalysed by GTP 3',8-cyclase: moaA (HUG15_03380).
2. (8S)-3',8-Cyclo-7,8-dihydroguanosine 5'-triphosphate => Precursor Z. (8S)-3',8-Cyclo-7,8-dihydroguanosine 5'-triphosphate + H2O <=> Precursor Z + Diphosphate (R11372, EC 4.6.1.17). Catalysed by cyclic pyranopterin monophosphate synthase: moaC (HUG15_03105).
3. Precursor Z => Molybdopterin. Precursor Z + 2 Thiocarboxy-[sulfur-carrier protein] <=> Molybdopterin + 2 Sulfur-carrier protein (R09395, EC 2.8.1.12). Catalysed by molybdopterin synthase catalytic subunit: HUG15_03405.
4. Molybdopterin => Adenylated molybdopterin. ATP + Molybdopterin <=> Diphosphate + Adenylated molybdopterin (R09726, EC 2.7.7.75). Catalysed by molybdopterin adenylyltransferase: HUG15_03115.
5. Adenylated molybdopterin => Molybdoenzyme molybdenum cofactor. Adenylated molybdopterin + Molybdate <=> Molybdoenzyme molybdenum cofactor + AMP + H2O (R09735, EC 2.10.1.1). Catalysed by molybdopterin molybdotransferase: HUG15_03390.

Reaction sequence 3 (genes listed for only part of it)
1. GTP => Formamidopyrimidine nucleoside triphosphate. Reaction R00428 (folE), as in step 1 of reaction sequence 1.
2. Formamidopyrimidine nucleoside triphosphate => 2,5-Diaminopyrimidine nucleoside triphosphate. Reaction R05046 (folE), as in step 2 of reaction sequence 1.
3. 2,5-Diaminopyrimidine nucleoside triphosphate => 2,5-Diamino-6-(5'-triphosphoryl-3',4'-trihydroxy-2'-oxopentyl)-amino-4-oxopyrimidine. Reaction R05048 (folE), as in step 3 of reaction sequence 1.
4. 2,5-Diamino-6-(5'-triphosphoryl-3',4'-trihydroxy-2'-oxopentyl)-amino-4-oxopyrimidine => 7,8-Dihydroneopterin 3'-triphosphate. Reaction R04639 (folE), as in step 4 of reaction sequence 1.
5. 7,8-Dihydroneopterin 3'-triphosphate => Dihydroneopterin phosphate. Reaction R04638. No gene is listed for this step.
6. Dihydroneopterin phosphate => 7,8-Dihydroneopterin. Reaction R04621. No gene is listed for this step.
7. 7,8-Dihydroneopterin => 6-(Hydroxymethyl)-7,8-dihydropterin. 7,8-Dihydroneopterin <=> Glycolaldehyde + 6-(Hydroxymethyl)-7,8-dihydropterin (R03504, EC 4.1.2.25). Catalysed by 7,8-dihydroneopterin aldolase/epimerase/oxygenase: folB (HUG15_00825).
8. 6-(Hydroxymethyl)-7,8-dihydropterin => 6-Hydroxymethyl-7,8-dihydropterin diphosphate. ATP + 6-(Hydroxymethyl)-7,8-dihydropterin <=> AMP + 6-Hydroxymethyl-7,8-dihydropterin diphosphate (R03503, EC 2.7.6.3). Catalysed by 2-amino-4-hydroxy-6-hydroxymethyldihydropteridine diphosphokinase: folK (HUG15_00830).
9. From the product of step 7: 6-(Hydroxymethyl)-7,8-dihydropterin => Dihydropteroate. 6-(Hydroxymethyl)-7,8-dihydropterin + 4-Aminobenzoate <=> Dihydropteroate + H2O (R03066, EC 2.5.1.15). Catalysed by dihydropteroate synthase: folP (HUG15_00820).
10. From the product of step 8: 6-Hydroxymethyl-7,8-dihydropterin diphosphate => Dihydropteroate. 6-Hydroxymethyl-7,8-dihydropterin diphosphate + 4-Aminobenzoate <=> Diphosphate + Dihydropteroate (R03067, EC 2.5.1.15). Catalysed by dihydropteroate synthase: folP.
11. Dihydropteroate => Dihydrofolate. ATP + Dihydropteroate + L-Glutamate <=> ADP + Orthophosphate + Dihydrofolate (R02237, EC 6.3.2.12, 6.3.2.17). Catalysed by dihydrofolate synthase / folylpolyglutamate synthase: HUG15_17085.
12. Dihydrofolate <=> Tetrahydrofolate. Tetrahydrofolate + NAD+ <=> Dihydrofolate + NADH + H+ (R00936, EC 1.5.1.3). Catalysed by dihydrofolate reductase: HUG15_19340. Alternatively: Tetrahydrofolate + NADP+ <=> Dihydrofolate + NADPH + H+ (R00939, EC 1.5.1.3). Catalysed by dihydrofolate reductase: HUG15_19340.

Further reactions
  GTP => 2,5-Diamino-6-(5-phospho-D-ribosylamino)pyrimidin-4(3H)-one. GTP + 4 H2O <=> Formate + 2,5-Diamino-6-(5-phospho-D-ribosylamino)pyrimidin-4(3H)-one + 2 Orthophosphate (R00425, EC 3.5.4.25). Catalysed by 3,4-dihydroxy 2-butanone 4-phosphate synthase / GTP cyclohydrolase II: HUG15_21635.
  7,8-Dihydroneopterin 3'-triphosphate => 6-Pyruvoyltetrahydropterin. 7,8-Dihydroneopterin 3'-triphosphate <=> 6-Pyruvoyltetrahydropterin + Triphosphate (R04286, EC 4.2.3.12). Catalysed by 6-pyruvoyltetrahydropterin/6-carboxytetrahydropterin synthase: HUG15_06680.
  7,8-Dihydroneopterin => 7,8-Dihydroxanthopterin. 7,8-Dihydroneopterin + Oxygen <=> 7,8-Dihydroxanthopterin + Formate + Glycolaldehyde (R11037, EC 1.13.11.81). Catalysed by 7,8-dihydroneopterin aldolase/epimerase/oxygenase: folB.
  7,8-Dihydroneopterin <=> 7,8-Dihydromonapterin (R11073, EC 5.1.99.8). Catalysed by 7,8-dihydroneopterin aldolase/epimerase/oxygenase: folB.
  Dihydrofolate <=> Folate. Dihydrofolate + NAD+ <=> Folate + NADH + H+ (R02235, EC 1.5.1.3). Catalysed by dihydrofolate reductase: HUG15_19340.
  Folate => Tetrahydrofolate. Tetrahydrofolate + 2 NAD+ <=> Folate + 2 NADH + 2 H+ (R00937, EC 1.5.1.3). Catalysed by dihydrofolate reductase: HUG15_19340.
  Tetrahydrofolate <=> THF-L-glutamate. ATP + Tetrahydrofolate + L-Glutamate <=> ADP + Orthophosphate + THF-L-glutamate (R00942, EC 6.3.2.17). Catalysed by dihydrofolate synthase / folylpolyglutamate synthase: HUG15_17085.
  Folate => Tetrahydrofolate. Tetrahydrofolate + 2 NADP+ <=> Folate + 2 NADPH + 2 H+ (R00940, EC 1.5.1.3). Catalysed by dihydrofolate reductase: HUG15_19340.
  Dihydrofolate <=> Folate. Dihydrofolate + NADP+ <=> Folate + NADPH + H+ (R02236, EC 1.5.1.3). Catalysed by dihydrofolate reductase: HUG15_19340.
  4a-Hydroxytetrahydrobiopterin => Dihydrobiopterin. 4a-Hydroxytetrahydrobiopterin <=> Dihydrobiopterin + H2O (R04734, EC 4.2.1.96). Catalysed by 4a-hydroxytetrahydrobiopterin dehydratase: HUG15_16505.
  7,8-Dihydrobiopterin => Tetrahydrobiopterin. Tetrahydrobiopterin + NADP+ <=> 7,8-Dihydrobiopterin + NADPH + H+ (R11765, EC 1.5.1.3). Catalysed by dihydrofolate reductase: HUG15_19340.
  Molybdoenzyme molybdenum cofactor => Cytidylyl molybdenum cofactor. Molybdoenzyme molybdenum cofactor + CTP <=> Cytidylyl molybdenum cofactor + Diphosphate (R11582, EC 2.7.7.76). Catalysed by molybdenum cofactor cytidylyltransferase: HUG15_17615.
  Chorismate => 4-Amino-4-deoxychorismate. Chorismate + L-Glutamine <=> 4-Amino-4-deoxychorismate + L-Glutamate (R01716, EC 2.6.1.85). Catalysed by para-aminobenzoate synthetase component II: HUG15_00815; para-aminobenzoate synthetase / 4-amino-4-deoxychorismate lyase: pabB (HUG15_11545).
  4-Amino-4-deoxychorismate => 4-Aminobenzoate. 4-Amino-4-deoxychorismate <=> 4-Aminobenzoate + Pyruvate (R05553, EC 4.1.3.38). Catalysed by para-aminobenzoate synthetase / 4-amino-4-deoxychorismate lyase: pabB.
  THF-polyglutamate <=> THF-polyglutamate. ATP + THF-polyglutamate(n) + L-Glutamate <=> ADP + Orthophosphate + THF-polyglutamate(n+1) (R04241, EC 6.3.2.17). Catalysed by dihydrofolate synthase / folylpolyglutamate synthase: HUG15_17085.

Name of this pathway: Folate biosynthesis - Salicibibacter cibarius
KEGG pathway scia00790
Class: Metabolism > Metabolism of cofactors and vitamins

Modules complete in this genome
  Molybdenum cofactor biosynthesis, GTP => molybdenum cofactor (M00880)
  PreQ1 biosynthesis, GTP => 7-Aminomethyl-7-deazaguanine (M00988)
